CTP biosynthesis via de novo pathway in Circaetus pectoralis

Class: Pyrimidine metabolism. Proteins placed by automatic annotation (unreviewed entries).

Sub-pathway: CTP from UDP
Step 2 of 2: CTP synthase (glutamine hydrolyzing) (EC 6.3.4.2). Genes: Ctps1 (CIRPEC_R06090, A0A7L4AHN0)
  UTP + L-glutamine + ATP + H2O = CTP + L-glutamate + ADP + phosphate + 2 H(+) [RHEA:26426]
